Organism: Microbacterium halimionae. Proteins placed by automatic annotation (unreviewed entries).

Sub-pathway: 4-amino-2-methyl-5-diphosphomethylpyrimidine from 5-amino-1-(5-phospho-D-ribosyl)imidazole
Step 2 of 3: hydroxymethylpyrimidine kinase (EC 2.7.1.49); phosphooxymethylpyrimidine kinase (EC 2.7.4.7). Genes: FHX48_001439 (A0A7W3JNZ9)
  4-amino-5-hydroxymethyl-2-methylpyrimidine + ATP = 4-amino-2-methyl-5-(phosphooxymethyl)pyrimidine + ADP + H(+) [RHEA:23096]
  4-amino-2-methyl-5-(phosphooxymethyl)pyrimidine + ATP = 4-amino-2-methyl-5-(diphosphooxymethyl)pyrimidine + ADP [RHEA:19893]

Sub-pathway: 4-methyl-5-(2-phosphoethyl)-thiazole from 5-(2-hydroxyethyl)-4-methylthiazole
Step 1 of 1: hydroxyethylthiazole kinase (EC 2.7.1.50). Genes: thiM (FHX48_001441, A0A7W3JNZ6)
  5-(2-hydroxyethyl)-4-methylthiazole + ATP = 4-methyl-5-(2-phosphooxyethyl)-thiazole + ADP + H(+) [RHEA:24212]

Sub-pathway: thiamine phosphate from 4-amino-2-methyl-5-diphosphomethylpyrimidine and 4-methyl-5-(2-phosphoethyl)-thiazole
Step 1 of 1: thiamine phosphate synthase (EC 2.5.1.3). Genes: thiE (FHX48_001440, A0A7W3JP05)
  2-(2-carboxy-4-methylthiazol-5-yl)ethyl phosphate + 4-amino-2-methyl-5-(diphosphooxymethyl)pyrimidine + 2 H(+) = thiamine phosphate + CO2 + diphosphate [RHEA:47848]
  4-methyl-5-(2-phosphooxyethyl)-thiazole + 4-amino-2-methyl-5-(diphosphooxymethyl)pyrimidine + H(+) = thiamine phosphate + diphosphate [RHEA:22328]
  2-[(2R,5Z)-2-carboxy-4-methylthiazol-5(2H)-ylidene]ethyl phosphate + 4-amino-2-methyl-5-(diphosphooxymethyl)pyrimidine + 2 H(+) = thiamine phosphate + CO2 + diphosphate [RHEA:47844]

Sub-pathway: thiamine diphosphate from thiamine phosphate
Step 1 of 1: thiamine-phosphate kinase (EC 2.7.4.16). Genes: thiL (FHX48_002539, A0A7W3PMB5)
  thiamine phosphate + ATP = thiamine diphosphate + ADP [RHEA:15913]

Pathway: thiamine diphosphate biosynthesis (cofactor biosynthesis) in Microbacterium halimionae.
